Mycobactin biosynthesis in Jatrophihabitans endophyticus

Class: Siderophore biosynthesis. Proteins placed by automatic annotation (unreviewed entries).

Other members. Genes: SAMN05443575_3834 (A0A1M5SVA8)
